UDP-alpha-D-glucuronate biosynthesis in Oleiharenicola lentus

Class: Nucleotide-sugar biosynthesis. Proteins placed by automatic annotation (unreviewed entries).

Sub-pathway: UDP-alpha-D-glucuronate from UDP-alpha-D-glucose
Step 1 of 1: UDP-glucose 6-dehydrogenase (EC 1.1.1.22). Genes: ESB00_09220 (A0A4Q1CAT7)
  UDP-alpha-D-glucose + 2 NAD(+) + H2O = UDP-alpha-D-glucuronate + 2 NADH + 3 H(+) [RHEA:23596]
